Peptidoglycan biosynthesis - Arcobacter nitrofigilis
KEGG pathway ant00550
Organism: Arcobacter nitrofigilis (Prokaryotes > Bacteria > Campylobacterota > Arcobacter)
Derived from the reference map by orthology, which does not show that the pathway is active here.
Class: Metabolism > Glycan biosynthesis and metabolism

Reactions
* UDP-N-acetyl-alpha-D-glucosamine => UDP-N-acetyl-3-(1-carboxyvinyl)-D-glucosamine. Phosphoenolpyruvate + UDP-N-acetyl-alpha-D-glucosamine <=> UDP-N-acetyl-3-(1-carboxyvinyl)-D-glucosamine + Orthophosphate (R00660, EC 2.5.1.7). Catalysed by UDP-N-acetylglucosamine 1-carboxyvinyltransferase: Arnit_2294.
* UDP-N-acetyl-3-(1-carboxyvinyl)-D-glucosamine => UDP-N-acetylmuramate. UDP-N-acetylmuramate + NAD+ <=> UDP-N-acetyl-3-(1-carboxyvinyl)-D-glucosamine + NADH + H+ (R03191, EC 1.3.1.98). Catalysed by UDP-N-acetylmuramate dehydrogenase: Arnit_2963.
* UDP-N-acetylmuramate => UDP-N-acetylmuramoyl-L-alanine. ATP + UDP-N-acetylmuramate + L-Alanine <=> ADP + Orthophosphate + UDP-N-acetylmuramoyl-L-alanine (R03193, EC 6.3.2.8). Catalysed by UDP-N-acetylmuramate--alanine ligase: Arnit_2844.
* UDP-N-acetylmuramoyl-L-alanine => UDP-N-acetylmuramoyl-L-alanyl-D-glutamate. ATP + UDP-N-acetylmuramoyl-L-alanine + D-Glutamate <=> ADP + Orthophosphate + UDP-N-acetylmuramoyl-L-alanyl-D-glutamate (R02783, EC 6.3.2.9). Catalysed by UDP-N-acetylmuramoylalanine--D-glutamate ligase: Arnit_2626.
* UDP-N-acetylmuramoyl-L-alanyl-gamma-D-glutamyl-L-lysine + D-Alanyl-D-alanine => UDPMurNAc(oyl-L-Ala-D-gamma-Glu-L-Lys-D-Ala-D-Ala). ATP + UDP-N-acetylmuramoyl-L-alanyl-gamma-D-glutamyl-L-lysine + D-Alanyl-D-alanine <=> ADP + Orthophosphate + UDPMurNAc(oyl-L-Ala-D-gamma-Glu-L-Lys-D-Ala-D-Ala) (R04573, EC 6.3.2.10). Catalysed by UDP-N-acetylmuramoyl-tripeptide--D-alanyl-D-alanine ligase: Arnit_1085.
* UDPMurNAc(oyl-L-Ala-D-gamma-Glu-L-Lys-D-Ala-D-Ala) + di-trans,poly-cis-Undecaprenyl phosphate => MurAc(oyl-L-Ala-D-gamma-Glu-L-Lys-D-Ala-D-Ala)-diphospho-undecaprenol. UDPMurNAc(oyl-L-Ala-D-gamma-Glu-L-Lys-D-Ala-D-Ala) + di-trans,poly-cis-Undecaprenyl phosphate <=> UMP + MurAc(oyl-L-Ala-D-gamma-Glu-L-Lys-D-Ala-D-Ala)-diphospho-undecaprenol (R05629, EC 2.7.8.13). Catalysed by phospho-N-acetylmuramoyl-pentapeptide-transferase: Arnit_2627.
* MurAc(oyl-L-Ala-D-gamma-Glu-L-Lys-D-Ala-D-Ala)-diphospho-undecaprenol => Undecaprenyl-diphospho-N-acetylmuramoyl-(N-acetylglucosamine)-L-alanyl-gamma-D-glutamyl-L-lysyl-D-alanyl-D-alanine. MurAc(oyl-L-Ala-D-gamma-Glu-L-Lys-D-Ala-D-Ala)-diphospho-undecaprenol + UDP-N-acetyl-alpha-D-glucosamine <=> Undecaprenyl-diphospho-N-acetylmuramoyl-(N-acetylglucosamine)-L-alanyl-gamma-D-glutamyl-L-lysyl-D-alanyl-D-alanine + UDP (R05662, EC 2.4.1.227). Catalysed by UDP-N-acetylglucosamine--N-acetylmuramyl-(pentapeptide) pyrophosphoryl-undecaprenol N-acetylglucosamine transferase: Arnit_2637.
* UDP-N-acetylmuramoyl-L-alanyl-D-glutamate => UDP-N-acetylmuramoyl-L-alanyl-gamma-D-glutamyl-meso-2,6-diaminopimelate. ATP + UDP-N-acetylmuramoyl-L-alanyl-D-glutamate + meso-2,6-Diaminoheptanedioate <=> ADP + Orthophosphate + UDP-N-acetylmuramoyl-L-alanyl-gamma-D-glutamyl-meso-2,6-diaminopimelate (R02788, EC 6.3.2.13). Catalysed by UDP-N-acetylmuramoyl-L-alanyl-D-glutamate--2,6-diaminopimelate ligase: Arnit_0771.
* UDP-N-acetylmuramoyl-L-alanyl-gamma-D-glutamyl-meso-2,6-diaminopimelate + D-Alanyl-D-alanine => UDP-N-acetylmuramoyl-L-alanyl-D-glutamyl-6-carboxy-L-lysyl-D-alanyl-D-alanine. ATP + UDP-N-acetylmuramoyl-L-alanyl-gamma-D-glutamyl-meso-2,6-diaminopimelate + D-Alanyl-D-alanine <=> ADP + Orthophosphate + UDP-N-acetylmuramoyl-L-alanyl-D-glutamyl-6-carboxy-L-lysyl-D-alanyl-D-alanine (R04617, EC 6.3.2.10). Catalysed by UDP-N-acetylmuramoyl-tripeptide--D-alanyl-D-alanine ligase: Arnit_1085.
* UDP-N-acetylmuramoyl-L-alanyl-D-glutamyl-6-carboxy-L-lysyl-D-alanyl-D-alanine + di-trans,poly-cis-Undecaprenyl phosphate => Undecaprenyl-diphospho-N-acetylmuramoyl-L-alanyl-D-glutamyl-meso-2,6-diaminopimeloyl-D-alanyl-D-alanine. UDP-N-acetylmuramoyl-L-alanyl-D-glutamyl-6-carboxy-L-lysyl-D-alanyl-D-alanine + di-trans,poly-cis-Undecaprenyl phosphate <=> UMP + Undecaprenyl-diphospho-N-acetylmuramoyl-L-alanyl-D-glutamyl-meso-2,6-diaminopimeloyl-D-alanyl-D-alanine (R05630, EC 2.7.8.13). Catalysed by phospho-N-acetylmuramoyl-pentapeptide-transferase: Arnit_2627.
* Undecaprenyl-diphospho-N-acetylmuramoyl-L-alanyl-D-glutamyl-meso-2,6-diaminopimeloyl-D-alanyl-D-alanine => Undecaprenyl-diphospho-N-acetylmuramoyl-(N-acetylglucosamine)-L-alanyl-D-glutamyl-meso-2,6-diaminopimeloyl-D-alanyl-D-alanine. Undecaprenyl-diphospho-N-acetylmuramoyl-L-alanyl-D-glutamyl-meso-2,6-diaminopimeloyl-D-alanyl-D-alanine + UDP-N-acetyl-alpha-D-glucosamine <=> Undecaprenyl-diphospho-N-acetylmuramoyl-(N-acetylglucosamine)-L-alanyl-D-glutamyl-meso-2,6-diaminopimeloyl-D-alanyl-D-alanine + UDP (R05032, EC 2.4.1.227). Catalysed by UDP-N-acetylglucosamine--N-acetylmuramyl-(pentapeptide) pyrophosphoryl-undecaprenol N-acetylglucosamine transferase: Arnit_2637.
* UDP-N-acetyl-3-(1-carboxyvinyl)-D-glucosamine => UDP-N-acetylmuramate. UDP-N-acetylmuramate + NADP+ <=> UDP-N-acetyl-3-(1-carboxyvinyl)-D-glucosamine + NADPH + H+ (R03192, EC 1.3.1.98). Catalysed by UDP-N-acetylmuramate dehydrogenase: Arnit_2963.
* D-Alanine <=> D-Alanyl-D-alanine. ATP + 2 D-Alanine <=> ADP + Orthophosphate + D-Alanyl-D-alanine (R01150, EC 6.3.2.4). Catalysed by D-alanine-D-alanine ligase: Arnit_1083, Arnit_2404.
* trans,trans-Farnesyl diphosphate => di-trans,poly-cis-Undecaprenyl diphosphate. trans,trans-Farnesyl diphosphate + 8 Isopentenyl diphosphate <=> di-trans,poly-cis-Undecaprenyl diphosphate + 8 Diphosphate (R06447, EC 2.5.1.31). Catalysed by undecaprenyl diphosphate synthase: Arnit_2914.
* di-trans,poly-cis-Undecaprenyl diphosphate => di-trans,poly-cis-Undecaprenyl phosphate. di-trans,poly-cis-Undecaprenyl diphosphate + H2O <=> di-trans,poly-cis-Undecaprenyl phosphate + Orthophosphate (R05627, EC 3.6.1.27). Catalysed by undecaprenyl-diphosphatase: Arnit_2636.

Other genes on the map
* Arnit_2630: penicillin-binding protein, 1A family [K05366; EC 2.4.99.28, 3.4.16.4]
* Arnit_2638: cell cycle protein [K03588; EC 2.4.99.28]
* Arnit_1405: cell cycle protein [K05837; EC 2.4.99.28]
* Arnit_1940: penicillin-binding protein 2 [K05515; EC 3.4.16.4]
* Arnit_2639: Peptidoglycan glycosyltransferase [K03587; EC 3.4.16.4]
* Arnit_1277: Beta-lactamase [K07258; EC 3.4.16.4]
